Pyruvate metabolism in Paeniclostridium sordellii R31809
Subsystem of AGORA2 Paeniclostridium sordellii R31809, a genome-scale metabolic model of Paeniclostridium sordellii R31809, version 2.01. It holds 18 reactions and 20 genes.
Reactions are grouped by the subsystem they have in other AGORA2 strains.

- Aminoacetaldehyde + H2O + NAD+ <=> Glycine + 2 H+ + NADH in the cytoplasm. aldehyde dehydrogenase (aminoacetaldehyde, nad[c]) (EC 1.2.1.3), encoded by Paeniclostridium_sordellii_R31809__.RAST.CDS.441.
- Acetaldehyde + CoA + NAD+ <=> Acetyl-CoA + H+ + NADH in the cytoplasm. acetaldehyde dehydrogenase (acetylating) (EC 1.2.1.10), encoded by Paeniclostridium_sordellii_R31809__.RAST.CDS.2837.
- Acetyl-CoA + Carboxybiotin-carboxyl-carrier protein => Holocarboxylase (biotin covalent bound to Lys residue of apoC) + Malonyl-CoA in the cytoplasm. Acetyl-CoA:carbon-dioxide ligase (ADP-forming) (EC 6.4.1.2), encoded by (Paeniclostridium_sordellii_R31809__.RAST.CDS.1492 or Paeniclostridium_sordellii_R31809__.RAST.CDS.948) and (Paeniclostridium_sordellii_R31809__.RAST.CDS.948 or Paeniclostridium_sordellii_R31809__.RAST.CDS.1493).
- Acetyl-CoA + CO2 + Reduced ferredoxin <=> CoA + Oxidized ferredoxin + H+ + Pyruvate in the cytoplasm. Pyruvate-flavodoxin oxidoreductase (EC 1.2.7.-) (EC 1.2.7.1), encoded by Paeniclostridium_sordellii_R31809__.RAST.CDS.2055 or Paeniclostridium_sordellii_R31809__.RAST.CDS.141.
- D-lactate + NAD+ <=> H+ + NADH + Pyruvate in the cytoplasm. D-Lactate Dehydrogenase (EC 1.1.1.28), encoded by Paeniclostridium_sordellii_R31809__.RAST.CDS.2850.
- CoA + Pyruvate => Acetyl-CoA + Formate in the cytoplasm. pyruvate formate lyase (EC 2.3.1.54), encoded by Paeniclostridium_sordellii_R31809__.RAST.CDS.2935 or Paeniclostridium_sordellii_R31809__.RAST.CDS.3025 or Paeniclostridium_sordellii_R31809__.RAST.CDS.2934 or Paeniclostridium_sordellii_R31809__.RAST.CDS.3024.
- Acetyl-CoA + phosphate <=> Acetyl phosphate + CoA in the cytoplasm. phosphotransacetylase (EC 2.3.1.8), no gene assigned.
- Acetate + ATP <=> Acetyl phosphate + ADP in the cytoplasm. acetate kinase (EC 2.7.2.1), encoded by Paeniclostridium_sordellii_R31809__.RAST.CDS.2140.
- D-Glyceraldehyde + H+ + NADH <=> Glycerol + NAD+ in the cytoplasm. alcohol dehydrogenase (glycerol) (EC 1.1.1.1), encoded by Paeniclostridium_sordellii_R31809__.RAST.CDS.1782 or Paeniclostridium_sordellii_R31809__.RAST.CDS.2837.
- butanol + NAD+ <=> Butanal + H+ + NADH in the cytoplasm. alcohol dehydrogenase (butanol) (EC 1.1.1.-), encoded by unknown gene and Paeniclostridium_sordellii_R31809__.RAST.CDS.1203.
- 2 Ferricytochrome c + D-lactate => 2 Ferrocytochrome C + 2 H+ + Pyruvate in the cytoplasm. D-Lactate dehydrogenase irreversible (EC 1.1.2.4, 1.1.2.5), encoded by Paeniclostridium_sordellii_R31809__.RAST.CDS.2850.
- D-lactate + Ubiquinone-8 => Pyruvate + Ubiquinol-8 in the cytoplasm. D-lactate dehydrogenase (EC 1.1.2.4), encoded by Paeniclostridium_sordellii_R31809__.RAST.CDS.2850.
- 2 Ferricytochrome c + L-lactate => 2 Ferrocytochrome C + 2 H+ + Pyruvate in the cytoplasm. L-Lactate dehydrogenase, irreversible, encoded by Paeniclostridium_sordellii_R31809__.RAST.CDS.1620 or Paeniclostridium_sordellii_R31809__.RAST.CDS.2813.
- L-lactate + Ubiquinone-8 => Pyruvate + Ubiquinol-8 in the cytoplasm. L-Lactate dehydrogenase (ubiquinone) (EC 1.1.2.3), encoded by Paeniclostridium_sordellii_R31809__.RAST.CDS.2813 or Paeniclostridium_sordellii_R31809__.RAST.CDS.1620.
- L-lactate + Menaquinone 8 => Menaquinol 8 + Pyruvate in the cytoplasm. L-Lactate dehydrogenase (menaquinone) (EC 1.1.2.3), encoded by Paeniclostridium_sordellii_R31809__.RAST.CDS.2813 or Paeniclostridium_sordellii_R31809__.RAST.CDS.1620.
- L-malate + NADP+ => CO2 + NADPH + Pyruvate in the cytoplasm. Malic Enzyme (NADP) (EC 1.1.1.40), encoded by Paeniclostridium_sordellii_R31809__.RAST.CDS.15.
- Dihydroxyacetone phosphate => methylglyoxal + phosphate in the cytoplasm. Methylglyoxal Synthase (EC 4.2.3.3), encoded by Paeniclostridium_sordellii_R31809__.RAST.CDS.168.
- Reduced glutathione + methylglyoxal => (R)-S-lactoylglutathionate(1-) in the cytoplasm. Lactoylglutathione Lyase (EC 4.4.1.5), encoded by Paeniclostridium_sordellii_R31809__.RAST.CDS.2556.